MapMan bin: Nutrient uptake > nitrogen assimilation > ammonium assimilation > glutamine synthetase activities > plastidial glutamine synthetase (GLN2)
Species: Lonicera japonica
Database: MapMan bin assignment (PLAZA 5.0)
Identifier: 25.1.4.1.2
Parent bin: Nutrient uptake > nitrogen assimilation > ammonium assimilation > glutamine synthetase activities

Genes assigned to this bin (1):
- Lj6A664T61
